Organism: Mus musculus (translated from human by orthology)
Evidence: text mining, prediction, high-throughput screens or automatic expansion of pathway diagrams; not curated as such by hand

Text-mined or predicted regulation:
1. Cebpa (CCAAT/enhancer-binding protein alpha) regulates transcription of [this gene product] [ARACNe-GTEx, PAZAR, DoRothEA confidence D; PMID 20219941]
2. Ctcf (Transcriptional repressor CTCF) regulates transcription of [this gene product] [PAZAR, DoRothEA confidence D; PMID 21795385]
3. Ets1 (Protein C-ets-1) regulates transcription of [this gene product] [PAZAR, DoRothEA confidence D; PMID 20019798]
4. Hnf4a (Hepatocyte nuclear factor 4-alpha) regulates transcription of [this gene product] [PAZAR, DoRothEA confidence D; PMID 21646355]
5. Mitf (Microphthalmia-associated transcription factor) regulates transcription of [this gene product] [PAZAR, DoRothEA confidence D; PMID 21258399]
6. Transcription factors without a cited paper, each regulates transcription of [this gene product]: Esr1, Foxa1, Runx1, Stat1, Tfap2c [PAZAR, DoRothEA confidence D]; Prdm14 [HOCOMOCO, PAZAR, DoRothEA confidence C]; Thap1 [ReMap, DoRothEA confidence D]

Target: Gpr157
Identifier: Q8C206
Protein name: G protein-coupled receptor 157